MapMan bin: Carbohydrate metabolism > trehalose metabolism
Species: Acer truncatum
Database: MapMan bin assignment (PLAZA 5.0)
Identifier: 3.3
Parent bin: Carbohydrate metabolism
Child terms with annotated genes: Carbohydrate metabolism > trehalose metabolism > trehalose-6-phosphate synthase (2); Carbohydrate metabolism > trehalose metabolism > trehalose-6-phosphate phosphatase (7)

Carbohydrate metabolism > trehalose metabolism > trehalose-6-phosphate synthase (2):
Atru.chr10.1475, Atru.chr2.1962

Carbohydrate metabolism > trehalose metabolism > trehalose-6-phosphate phosphatase (7):
- Atru.chr1.713
- Atru.chr13.1228
- Atru.chr1.231
- Atru.chr5.655
- Atru.chr9.1378
- Atru.chr4.121
- Atru.chr9.1381
